Tricarboxylic acid cycle in Syphacia muris

Class: Carbohydrate metabolism. Proteins placed by automatic annotation (unreviewed entries).

Sub-pathway: isocitrate from oxaloacetate
Step 1 of 2: citrate synthase (unknown stereospecificity) (EC 2.3.3.16); citrate (Si)-synthase (EC 2.3.3.1). Genes: A0A0N5AM67, A0A0N5AMZ0
  oxaloacetate + acetyl-CoA + H2O = citrate + CoA + H(+) [RHEA:16845]
Step 2 of 2: aconitate hydratase (EC 4.2.1.3). Genes: A0A0N5AL68
  citrate = D-threo-isocitrate [RHEA:10336]

Sub-pathway: succinate from succinyl-CoA (ligase route)
Step 1 of 1: succinate--CoA ligase (ADP-forming) (EC 6.2.1.5); succinate--CoA ligase (GDP-forming) (EC 6.2.1.4). Genes: A0A0N5AS30, A0A0N5B0K9
  succinate + ATP + CoA = succinyl-CoA + ADP + phosphate [RHEA:17661]
  GTP + succinate + CoA = succinyl-CoA + GDP + phosphate [RHEA:22120]

Sub-pathway: fumarate from succinate (eukaryal route)
Step 1 of 1: succinate dehydrogenase (EC 1.3.5.1). Genes: A0A0N5AQQ6, A0A158R5V1
  a quinone + succinate = fumarate + a quinol [RHEA:40523]

Not placed at a step:
Other members. Genes: A0A0N5AGL8, A0A0N5AZQ1
